L-methionine biosynthesis via salvage pathway in Lachnospira eligens ATCC 27750

Class: Amino-acid biosynthesis. Proteins placed by automatic annotation (unreviewed entries).

Other members. Genes: EUBELI_00055 (C4Z1B8)
